A KEGG organism pathway
Organism: Geobacillus genomosp. 3 (Prokaryotes > Bacteria > Bacilli > Geobacillus)
The steps and any description are KEGG's general ones. This genome's genes are matched to them by orthology.

## Genes
  M493_16360: UDP-phosphate N-acetylglucosaminyl 1-phosphate transferase [K02851; EC 2.7.8.33, 2.7.8.35]

This pathway is O-Antigen repeat unit biosynthesis - Geobacillus genomosp. 3.
KEGG pathway gjf00542
Class: Metabolism > Glycan biosynthesis and metabolism
